Cytoskeleton organisation > microfilament network > actin-membrane compartment interaction > NET-type actin-membrane nexus protein families > actin-binding protein (NET3)
Gossypium hirsutum, MapMan bin assignment (PLAZA 5.0)

Identifier: 20.2.5.1.3
Parent bin: Cytoskeleton organisation > microfilament network > actin-membrane compartment interaction > NET-type actin-membrane nexus protein families

Genes assigned to this bin (6):
Gohir.A08G072600, Gohir.A08G116300, Gohir.A11G117900, Gohir.D08G080600, Gohir.D08G137150, Gohir.D11G122800
